Dimethylallyl diphosphate biosynthesis in Desulfuromonas soudanensis

Class: Isoprenoid biosynthesis. Proteins placed by automatic annotation (unreviewed entries).

Sub-pathway: dimethylallyl diphosphate from (2E)-4-hydroxy-3-methylbutenyl diphosphate
Step 1 of 1: 4-hydroxy-3-methylbut-2-enyl diphosphate reductase (EC 1.17.7.4). Genes: ispH (DSOUD_1384, A0A0M4D1U8)
  isopentenyl diphosphate + 2 oxidized [2Fe-2S]-[ferredoxin] + H2O = (2E)-4-hydroxy-3-methylbut-2-enyl diphosphate + 2 reduced [2Fe-2S]-[ferredoxin] + 2 H(+) [RHEA:24488]
  dimethylallyl diphosphate + 2 oxidized [2Fe-2S]-[ferredoxin] + H2O = (2E)-4-hydroxy-3-methylbut-2-enyl diphosphate + 2 reduced [2Fe-2S]-[ferredoxin] + 2 H(+) [RHEA:24825]
